EMBL GEMs Corynebacterium xerosis NBRC 16721: Tyrosine, Tryptophan, and Phenylalanine Metabolism
Organism: Corynebacterium xerosis NBRC 16721
20 reactions and 17 genes.
The model file names no subsystems; reactions are grouped by the subsystem or pathway that their identifiers have in BiGG, VMH, KEGG or MetaCyc, so a group may be only a fragment of its pathway.

- D-Erythrose 4-phosphate + H2O + Phosphoenolpyruvate → 2-Dehydro-3-deoxy-D-arabino-heptonate 7-phosphate + Phosphate in the cytosol. 3-deoxy-D-arabino-heptulosonate 7-phosphate synthetase (EC 2.5.1.54), encoded by CX1_RS02215 or CX1_RS01000.
- 2-Dehydro-3-deoxy-D-arabino-heptonate 7-phosphate → 3-Dehydroquinate + Phosphate in the cytosol. 3-dehydroquinate synthase (EC 4.2.3.4), encoded by aroB.
- 3-Dehydroquinate → 3-Dehydroshikimate + H2O in the cytosol. 3-dehydroquinate dehydratase, irreversible (EC 4.2.1.10), encoded by aroQ.
- 3-Dehydroshikimate + H+ + Nicotinamide adenine dinucleotide phosphate - reduced ⇌ Nicotinamide adenine dinucleotide phosphate + Shikimate in the cytosol. Shikimate dehydrogenase (EC 1.1.1.282), encoded by CX1_RS10925.
- ATP + Shikimate → ADP + H+ + Shikimate 5-phosphate in the cytosol. Shikimate kinase (EC 2.7.1.71), encoded by CX1_RS10910.
- Phosphoenolpyruvate + Shikimate 5-phosphate ⇌ 5-O-(1-Carboxyvinyl)-3-phosphoshikimate + Phosphate in the cytosol. 3-phosphoshikimate 1-carboxyvinyltransferase (EC 2.5.1.19), encoded by WP_082719076.1.
- 5-O-(1-Carboxyvinyl)-3-phosphoshikimate → Chorismate + Phosphate in the cytosol. Chorismate synthase (EC 4.2.3.5), encoded by aroC.
- Chorismate + L-Glutamine → Anthranilate + L-Glutamate + H+ + Pyruvate in the cytosol. Anthranilate synthase (EC 4.1.3.27), encoded by CX1_RS02660.
- Anthranilate + 5-Phospho-alpha-D-ribose 1-diphosphate → Diphosphate + N-(5-Phospho-D-ribosyl)anthranilate in the cytosol. Anthranilate phosphoribosyltransferase (EC 2.4.2.18), encoded by trpD.
- N-(5-Phospho-D-ribosyl)anthranilate → 1-(2-Carboxyphenylamino)-1-deoxy-D-ribulose 5-phosphate in the cytosol. Phosphoribosylanthranilate isomerase (irreversible) (EC 5.3.1.24), encoded by priA.
- 1-(2-Carboxyphenylamino)-1-deoxy-D-ribulose 5-phosphate + H+ → C'-(3-Indolyl)-glycerol 3-phosphate + CO2 + H2O in the cytosol. Indole-3-glycerol-phosphate synthase (EC 4.1.1.48), encoded by trpC.
- C'-(3-Indolyl)-glycerol 3-phosphate + L-Serine → Glyceraldehyde 3-phosphate + H2O + L-Tryptophan in the cytosol. Tryptophan synthase (indoleglycerol phosphate) (EC 4.2.1.20), encoded by trpA and WP_082719026.1.
- H2O + L-Tryptophan ⇌ Indole + Ammonium + Pyruvate in the cytosol. Tryptophanase (L-tryptophan) (EC 4.1.99.1), encoded by WP_046649605.1.
- Indole + L-Serine → H2O + L-Tryptophan in the cytosol. Tryptophan synthase (indole) (EC 4.2.1.20), encoded by trpA and WP_082719026.1.
- C'-(3-Indolyl)-glycerol 3-phosphate → Glyceraldehyde 3-phosphate + Indole in the cytosol. Tryptophan synthase (indoleglycerol phosphate) (EC 4.2.1.20), encoded by trpA and WP_082719026.1.
- 2-Oxoglutarate + L-Phenylalanine ⇌ L-Glutamate + Phenylpyruvate in the cytosol. Phenylalanine transaminase (EC 2.6.1.9), no gene assigned.
- 2-Oxoglutarate + L-Tyrosine ⇌ 3-(4-Hydroxyphenyl)pyruvate + L-Glutamate in the cytosol. Tyrosine transaminase (EC 2.6.1.1, 2.6.1.5, 2.6.1.57), no gene assigned.
- Chorismate → Prephenate in the cytosol. Chorismate mutase (EC 5.4.99.5), no gene assigned.
- Nicotinamide adenine dinucleotide + Prephenate → 3-(4-Hydroxyphenyl)pyruvate + CO2 + Nicotinamide adenine dinucleotide - reduced in the cytosol. Prephenate dehydrogenase (EC 1.3.1.12), encoded by CX1_RS07570.
- H+ + Prephenate → CO2 + H2O + Phenylpyruvate in the cytosol. Prephenate dehydratase (EC 4.2.1.91), encoded by pheA.

Genes: trpD, CX1_RS02660, aroC, CX1_RS02215, CX1_RS01000, aroB, aroQ, trpC, CX1_RS07570, pheA, priA, WP_082719076.1, CX1_RS10925, CX1_RS10910, WP_046649605.1, trpA, WP_082719026.1